One subsystem of EMBL GEMs Bacillus weihaiensis Alg07, a genome-scale metabolic model of Bacillus weihaiensis Alg07: 9 reactions and 1 gene.
The model file names no subsystems; reactions are grouped by the subsystem or pathway that their identifiers have in BiGG, VMH, KEGG or MetaCyc, so a group may be only a fragment of its pathway.

- 3 H+ + (S)-Methylmalonyl-CoA + 2 NADPH + Arachidic acid -> CO2 + CoA + H2O + 2 NADP+ + Methyl behenic acid in the cytosol. FASm220, encoded by WP_072580419.1.
- 3 H+ + (S)-Methylmalonyl-CoA + 2 NADPH + Methyl behenic acid -> CO2 + CoA + H2O + 2 NADP+ + Dimethyl lignoceric acid in the cytosol. FASm240, encoded by WP_072580419.1.
- 3 H+ + (S)-Methylmalonyl-CoA + 2 NADPH + Dimethyl lignoceric acid -> CO2 + CoA + H2O + 2 NADP+ + Tri-methyl hexacosanoate in the cytosol. FASm260, encoded by WP_072580419.1.
- 3 H+ + (S)-Methylmalonyl-CoA + 2 NADPH + Tri-methyl hexacosanoate -> CO2 + CoA + H2O + 2 NADP+ + Tetra-methyl octacosanoate in the cytosol. FASm280, encoded by WP_072580419.1.
- 2 H+ + 2 Tetra-methyl octacosanoate + Phthiocerol A -> 2 H2O + Phthiocerol dimycocerosate A (Mtb) in the cytosol. PDIMAS, no gene assigned.
- 14 H+ + 2 Malonyl-CoA + 2 (S)-Methylmalonyl-CoA + 10 NADPH + Eicosanoyl-ACP (n-C20:0) -> 2 CO2 + 4 CoA + 5 H2O + 10 NADP+ + Phthiocerol precursor bound ACP in the cytosol. PREPTHS, no gene assigned.
- H2O + Phthiocerol precursor bound ACP -> Acyl carrier protein + H+ + Phthiocerol precursor in the cytosol. PREPHACPH, no gene assigned.
- H+ + Phthiocerol precursor -> CO2 + Phthiodolone in the cytosol. PHTHDLS, no gene assigned.
- S-Adenosyl-L-methionine + NADPH + Phthiodolone -> S-Adenosyl-L-homocysteine + NADP+ + Phthiocerol A in the cytosol. PHTHS, no gene assigned.

Subsystem: Membrane Metabolism